319707.12 (emmamglass/ProbioticsAndWomensHealth): Metabolism of xenobiotics by cytochrome P450
Organism: Mycolicibacterium aubagnense
30 reactions and 26 genes.
The model file names no subsystems; reactions are grouped by the subsystem or pathway that their identifiers have in BiGG, VMH, KEGG or MetaCyc, so a group may be only a fragment of its pathway.
Gene identifiers with a prefix, such as syx:SynWH7803_1528, appear to be sequence matches in KEGG and can belong to other species.

1. glutathione-S-transferase, EC 2.5.1.18
   GSH + 2,3-Epoxyaflatoxin B1 ⇌ Aflatoxin B1exo-8,9-epoxide-GSH  (cytosol)
   Genes: syx:SynWH7803_1528 or abs:AZOBR_p1130155 or rbd:ALSL_1589 or rsy:RSUY_14130 or app:CAP2UW1_3233

2. 1,1-Dichloroethylene-Epoxide:Glutathione S-(Chloroepoxyethyl)Transferase [2-(S-Glutathionyl)Acetyl-Chloride-Forming], EC 2.5.1.18
   2,2-Dichlorooxirane + GSH ⇌ 2-(S-Glutathionyl)acetyl chloride + Cl- + H+  (cytosol)
   Genes: syx:SynWH7803_1528 or abs:AZOBR_p1130155 or rbd:ALSL_1589 or rsy:RSUY_14130 or app:CAP2UW1_3233

3. Trichloroethene:Glutathione S-(1,2-Dichlorovinyl)Transferase, EC 2.5.1.18
   TCE + GSH ⇌ DCVG + H+ + Cl-  (cytosol)
   Genes: syx:SynWH7803_1528 or abs:AZOBR_p1130155 or rbd:ALSL_1589 or rsy:RSUY_14130 or app:CAP2UW1_3233

4. 2-(S-Glutathionyl)Acetyl-Chloride:Glutathione 2-(S-Glutathionyl)Acetyltransferase, EC 2.5.1.18
   GSH + 2-(S-Glutathionyl)acetyl chloride ⇌ 2-(S-Glutathionyl)acetyl glutathione + H+ + Cl-  (cytosol)
   Genes: syx:SynWH7803_1528 or abs:AZOBR_p1130155 or rbd:ALSL_1589 or rsy:RSUY_14130 or app:CAP2UW1_3233

5. Chloroacetyl-Chloride:Glutathione S-Chloroacetyltransferase, EC 2.5.1.18
   Chloroacetyl chloride + GSH ⇌ S-(2-Chloroacetyl)glutathione + H+ + Cl-  (cytosol)
   Genes: syx:SynWH7803_1528 or abs:AZOBR_p1130155 or rbd:ALSL_1589 or rsy:RSUY_14130 or app:CAP2UW1_3233

6. 1-Nitro-5-Hydroxy-6-Glutathionyl-5,6-Dihydronaphthalene Glutathione-Lyase (Epoxide-Forming), EC 2.5.1.18
   1-Nitronaphthalene-5,6-oxide + GSH ⇌ 1-Nitro-5-hydroxy-6-glutathionyl-5,6-dihydronaphthalene  (cytosol)
   Genes: syx:SynWH7803_1528 or abs:AZOBR_p1130155 or rbd:ALSL_1589 or rsy:RSUY_14130 or app:CAP2UW1_3233

7. 1-Nitro-7-Hydroxy-8-Glutathionyl-7,8-Dihydronaphthalene Glutathione-Lyase (Epoxide-Forming), EC 2.5.1.18
   1-Nitronaphthalene-7,8-oxide + GSH ⇌ 1-Nitro-7-hydroxy-8-glutathionyl-7,8-dihydronaphthalene  (cytosol)
   Genes: syx:SynWH7803_1528 or abs:AZOBR_p1130155 or rbd:ALSL_1589 or rsy:RSUY_14130 or app:CAP2UW1_3233

8. 2,3-Dihydro-2-S-Glutathionyl-3-Hydroxy Bromobenzene Glutathione-Lyase (Epoxide-Forming), EC 2.5.1.18
   Bromobenzene-2,3-oxide + GSH ⇌ 2,3-Dihydro-2-S-glutathionyl-3-hydroxy bromobenzene  (cytosol)
   Genes: syx:SynWH7803_1528 or abs:AZOBR_p1130155 or rbd:ALSL_1589 or rsy:RSUY_14130 or app:CAP2UW1_3233

9. (1S)-Hydroxy-(2S)-Glutathionyl-1,2-Dihydronaphthalene Glutathione-Lyase (Epoxide-Forming), EC 2.5.1.18
   (1S,2R)-Naphthalene epoxide + GSH ⇌ (1S)-Hydroxy-(2S)-glutathionyl-1,2-dihydronaphthalene  (cytosol)
   Genes: syx:SynWH7803_1528 or abs:AZOBR_p1130155 or rbd:ALSL_1589 or rsy:RSUY_14130 or app:CAP2UW1_3233

10. S-(2,2-Dichloro-1-Hydroxy)Ethyl-Glutathione 2,2-Dichloroacetaldehyde-Lyase (Glutathione-Forming), EC 2.5.1.18
   2,2-Dichloroacetaldehyde + GSH ⇌ S-(2,2-Dichloro-1-hydroxy)ethyl glutathione  (cytosol)
   Genes: syx:SynWH7803_1528 or abs:AZOBR_p1130155 or rbd:ALSL_1589 or rsy:RSUY_14130 or app:CAP2UW1_3233

11. 4,5-Dihydro-4-Hydroxy-5-S-Glutathionyl-Benzo[A]Pyrene Glutathione-Lyase (Epoxide-Forming), EC 2.5.1.18
   Benzo[a]pyrene-4,5-oxide + GSH ⇌ 4,5-Dihydro-4-hydroxy-5-S-glutathionyl-benzo[a]pyrene  (cytosol)
   Genes: syx:SynWH7803_1528 or abs:AZOBR_p1130155 or rbd:ALSL_1589 or rsy:RSUY_14130 or app:CAP2UW1_3233

12. 2-Bromoacetaldehyde:Glutathione S-(Formylmethyl)Transferase, EC 2.5.1.18
   2-Bromoacetaldehyde + GSH ⇌ HBr + S-(Formylmethyl)glutathione + H+  (cytosol)
   Genes: syx:SynWH7803_1528 or abs:AZOBR_p1130155 or rbd:ALSL_1589 or rsy:RSUY_14130 or app:CAP2UW1_3233

13. 1,2-Dibromoethane:Glutathione Ethylenetransferase, EC 2.5.1.18
   1,2-Dibromoethane + GSH ⇌ Glutathione episulfonium ion + H+ + 2 HBr  (cytosol)
   Genes: syx:SynWH7803_1528 or abs:AZOBR_p1130155 or rbd:ALSL_1589 or rsy:RSUY_14130 or app:CAP2UW1_3233

14. (1R)-Glutathionyl-(2R)-Hydroxy-1,2-Dihydronaphthalene Glutathione-Lyase (Epoxide-Forming), EC 2.5.1.18
   GSH + (1S,2R)-Naphthalene epoxide ⇌ (1R)-Glutathionyl-(2R)-hydroxy-1,2-dihydronaphthalene  (cytosol)
   Genes: syx:SynWH7803_1528 or abs:AZOBR_p1130155 or rbd:ALSL_1589 or rsy:RSUY_14130 or app:CAP2UW1_3233

15. 3,4-Dihydro-3-Hydroxy-4-S-Glutathionyl Bromobenzene Glutathione-Lyase (Epoxide-Forming), EC 2.5.1.18
   Bromobenzene-3,4-oxide + GSH ⇌ 3,4-Dihydro-3-hydroxy-4-S-glutathionyl bromobenzene  (cytosol)
   Genes: syx:SynWH7803_1528 or abs:AZOBR_p1130155 or rbd:ALSL_1589 or rsy:RSUY_14130 or app:CAP2UW1_3233

16. 1-Nitro-5-Glutathionyl-6-Hydroxy-5,6-Dihydronaphthalene Glutathione-Lyase (Epoxide-Forming), EC 2.5.1.18
   GSH + 1-Nitronaphthalene-5,6-oxide ⇌ 1-Nitro-5-glutathionyl-6-hydroxy-5,6-dihydronaphthalene  (cytosol)
   Genes: syx:SynWH7803_1528 or abs:AZOBR_p1130155 or rbd:ALSL_1589 or rsy:RSUY_14130 or app:CAP2UW1_3233

17. (1R)-Hydroxy-(2R)-Glutathionyl-1,2-Dihydronaphthalene Glutathione-Lyase (Epoxide-Forming), EC 2.5.1.18
   (1R,2S)-Naphthalene epoxide + GSH ⇌ (1R)-Hydroxy-(2R)-glutathionyl-1,2-dihydronaphthalene  (cytosol)
   Genes: syx:SynWH7803_1528 or abs:AZOBR_p1130155 or rbd:ALSL_1589 or rsy:RSUY_14130 or app:CAP2UW1_3233

18. 1-Nitro-7-Glutathionyl-8-Hydroxy-7,8-Dihydronaphthalene Glutathione-Lyase (Epoxide-Forming), EC 2.5.1.18
   GSH + 1-Nitronaphthalene-7,8-oxide ⇌ 1-Nitro-7-glutathionyl-8-hydroxy-7,8-dihydronaphthalene  (cytosol)
   Genes: syx:SynWH7803_1528 or abs:AZOBR_p1130155 or rbd:ALSL_1589 or rsy:RSUY_14130 or app:CAP2UW1_3233

19. Trichloroethanol:NAD+ oxidoreductase, EC 1.1.1.1
   Chloral hydrate + NADH + H+ ⇌ Trichloroethanol + H2O + NAD  (cytosol)
   Genes: laj:A0128_04240 or bpe:BP0777 or bts:Btus_1061 or myo:OEM_49560 or mhas:MHAS_03650 or mye:AB431_25995 or gom:D7316_00146 or mkm:Mkms_0513 or mjl:Mjls_1690 or lpl:lp_0082 or nfa:NFA_35620 or mdx:BTO20_35350 or efa:EF0111 or mdx:BTO20_12475 or mit:OCO_26870 or msm:MSMEG_1138 or hpel:HZS54_15060 or msa:Mycsm_01089 or ret:RHE_CH00460

20. bromobenzene-3,4-oxide hydrolase, EC 3.3.2.9
   H2O + Bromobenzene-3,4-oxide ⇌ Bromobenzene-3,4-dihydrodiol  (cytosol)
   Genes: fal:FRAAL3740

21. (1R,2S)-naphthalene 1,2-oxide hydrolase, EC 3.3.2.9
   H2O + (1R,2S)-Naphthalene epoxide ⇌ trans-1,2-Dihydronaphthalene-1,2-diol  (cytosol)
   Genes: fal:FRAAL3740

22. epoxide hydrolase, EC 3.3.2.9
   H2O + 2,3-Epoxyaflatoxin B1 ⇌ Aflatoxin B1 diol  (cytosol)
   Genes: fal:FRAAL3740

23. microsomal epoxide hydrolase, EC 3.3.2.9
   1a,11b-Dihydro-4,9-dimethylbenz[a]anthra[3,4-b]oxirene + H2O ⇌ trans-3,4-Dihydro-3,4-dihydroxy-7,12-dimethylbenz[a]anthracene  (cytosol)
   Genes: fal:FRAAL3740

24. (1S,2R)-naphthalene 1,2-oxide hydrolase, EC 3.3.2.9
   H2O + (1S,2R)-Naphthalene epoxide ⇌ 1,2-Dihydronaphthalene-1,2-diol  (cytosol)
   Genes: fal:FRAAL3740

25. benzo[a]pyrene-7,8-oxide hydrolase, EC 3.3.2.9
   Benzo[a]pyrene-7,8-oxide + H2O ⇌ Benzo[a]pyrene-cis-7,8-dihydrodiol  (cytosol)
   Genes: fal:FRAAL3740

26. 7,8-dihydro-7-hydroxy-8-S-glutathionyl-benzo[a]pyrene hydrolase, EC 2.5.1.18
   Benzo[a]pyrene-cis-7,8-dihydrodiol + GSH ⇌ 7,8-Dihydro-7-hydroxy-8-S-glutathionyl-benzo[a]pyrene + H2O  (cytosol)
   Genes: syx:SynWH7803_1528 or abs:AZOBR_p1130155 or rbd:ALSL_1589 or rsy:RSUY_14130 or app:CAP2UW1_3233

27. 1-nitronaphthalene-5,6-oxide hydrolase, EC 3.3.2.9
   H2O + 1-Nitronaphthalene-5,6-oxide ⇌ 1,2-Dihydro-5-nitro-1,2-naphthalenediol  (cytosol)
   Genes: fal:FRAAL3740

28. microsomal epoxide hydrolase, EC 3.3.2.9
   7,12-Dimethylbenz[a]anthracene 5,6-oxide + H2O ⇌ trans-5,6-Dihydro-5,6-dihydroxy-7,12-dimethylbenz[a]anthracene  (cytosol)
   Genes: fal:FRAAL3740

29. bromobenzene-2,3-oxide hydrolase, EC 3.3.2.9
   H2O + Bromobenzene-2,3-oxide ⇌ Bromobenzene-2,3-dihydrodiol  (cytosol)
   Genes: fal:FRAAL3740

30. Chloral:NAD(P)+ oxidoreductase, EC 1.2.1.5
   NAD + Chloral hydrate → Trichloroacetate + NADH + 2 H+  (cytosol)
   Genes: roa:Pd630_LPD05887